Fatty acids biosynthesis in Vaginimicrobium propionicum Marseille-P3275T

Genome GCF_900155645.1 (Actinomycetota); 8 of 15 orthologous groups present.

- AccB, Biotin carboxyl carrier protein (COG0511): CZ356_RS06350 (WP_076389174.1, 120 aa)
- FabD, Malonyl CoA-acyl carrier protein transacylase (COG0331; EC 2.3.1.39): CZ356_RS03240 (WP_076389765.1, 301 aa)
  holo-[ACP] + malonyl-CoA = malonyl-[ACP] + CoA
- FabH, 3-oxoacyl-[acyl-carrier-protein] synthase III (COG0332; EC 2.3.1.41;EC 2.3.1.180): CZ356_RS03245 (WP_076388659.1, 330 aa)
  a fatty acyl-[ACP] + malonyl-[ACP] + H(+) = a 3-oxoacyl-[ACP] + holo-[ACP] + CO2; malonyl-[ACP] + acetyl-CoA + H(+) = 3-oxobutanoyl-[ACP] + CO2 + CoA
- FabG, 3-oxoacyl-[acyl-carrier-protein] reductase (COG1028; EC 1.1.1.100): CZ356_RS01445 (WP_076388097.1, 254 aa), CZ356_RS04250 (WP_076388849.1, 237 aa)
  a (3R)-hydroxyacyl-[ACP] + NADP(+) = a 3-oxoacyl-[ACP] + NADPH + H(+)
- FabI, Enoyl-[acyl-carrier-protein] reductase (COG0623; EC 1.3.1.9): CZ356_RS04245 (WP_076388848.1, 257 aa)
  a 2,3-saturated acyl-[ACP] + NAD(+) = a (2E)-enoyl-[ACP] + NADH + H(+)
- FabB, 3-oxoacyl-[acyl-carrier-protein] synthase (COG0304; EC 2.3.1.41): CZ356_RS03255 (WP_076388663.1, 417 aa)
  a fatty acyl-[ACP] + malonyl-[ACP] + H(+) = a 3-oxoacyl-[ACP] + holo-[ACP] + CO2
- CaiD, Enoyl-CoA hydratase/carnithine racemase (COG1024; EC 4.2.1.17;EC 4.2.1.149): CZ356_RS05470 (WP_076389041.1, 318 aa)
  (1) a 4-saturated-(3S)-3-hydroxyacyl-CoA = a (3E)-enoyl-CoA + H2O. (2) a (3S)-3-hydroxyacyl-CoA = a (2E)-enoyl-CoA + H2O; (R)-carnitinyl-CoA = crotonobetainyl-CoA + H2O
- AcpP, Acyl carrier protein (COG0236): CZ356_RS03250 (WP_076388661.1, 87 aa)
Not found in this genome: AccA (COG0825), AccC (COG0439), AccD (COG0777), FabA (COG0764), PaaJ (COG0183), FadB (COG1250), CaiA (COG1960)
